Acylcarnitine (2E)-Glutaconylcarnitine (SMP0124456, PW125912)

Organism: Homo sapiens
Category: Metabolite Pathway / Metabolic

Reactions among these elements
1. Acetyl-CoA + L-Carnitine <=> L-Acetylcarnitine + Coenzyme A; enzyme: Carnitine O-acetyltransferase (CRAT)
2. L-Acetylcarnitine + L-Carnitine => Acetyl-CoA + Coenzyme A; enzyme: Carnitine O-acetyltransferase (CRAT)
3. Acetyl-CoA => Malonyl-CoA; enzyme: Acetyl-CoA carboxylase 1 (ACACA)

Proteins
Carnitine O-palmitoyltransferase 1, liver isoform (CPT1A, P50416); Long-chain fatty acid transport protein 1 (SLC27A1, Q6PCB7); Mitochondrial carnitine/acylcarnitine carrier protein (SLC25A20, O43772); Long-chain-fatty-acid--CoA ligase 1 (ACSL1, P33121); Acetyl-CoA carboxylase 1 (ACACA, Q13085); Malonyl-CoA decarboxylase, mitochondrial (MLYCD, O95822); Carnitine O-palmitoyltransferase 2, mitochondrial (CPT2, P23786); Carnitine O-acetyltransferase (CRAT, P43155)

Compounds and other labels in the diagram
Acetyl-CoA; Biotin; Fatty Acids; Glutaconyl-CoA; Glutaconylcarnitine; L-Acetylcarnitine; L-Carnitine; Magnesium; Malonyl-CoA; Manganese

Summary
(2E)-Glutaconylcarnitine is an acylcarnitine. The general role of acylcarnitines is to transport acyl-groups, organic acids and fatty acids, from the cytoplasm into the mitochondria so that they can be broken down to produce energy. First,(2E)-glutaconic acid is transported into the cell via the long-chain fatty acid transport protein 1 (FATP1), where it undergoes a reaction to form(2E)-glutaconyl-CoA, facilitated by the Long-chain fatty-acid CoA ligase 1 protein, which adds a CoA to the compound. (2E)-glutaconyl-CoA then enters a reaction with L-carnitine, which is transported into the cell by the organic cation/carnitine transporter 2, to form (2E)-glutaconylcarnitine, catalyzed by carnitine O-palmitoyltransferase. This enzyme resides in the mitochondrial outer membrane, and as the reaction takes place, the (2E)-glutaconylcarnitine is moved into the mitochondrial intermembrane space. Following the reaction, (2E)-glutaconylcarnitine is transported into the mitochondrial matrix by a mitochondrial carnitine/acylcarnitine carrier protein found in the mitochondrial inner membrane. Once in the matrix, (2E)-glutaconylcarnitine and CoA are catalyzed by the carnitine O-palmitoyltransferase 2 enzyme found in the mitochondrial inner membrane to once again form (2E)-glutaconyl-CoA and L-carnitine. (2E)-Glutaconyl-CoA then enters into mitochondrial beta-oxidation to form aceytl-CoA. Acetyl-CoA can go on to enter the TCA cycle, or it can react with L-carnitine to form L-acetylcarnitine and CoA in a reaction catalyzed by Carnitine O-acetyltransferase. This reaction can occur in both directions, and L-acetylcarnitine and CoA can react to form acetyl-CoA and L-carnitine in certain circumstances. Finally, acetyl-CoA in the cytosol can be catalyzed by acetyl-CoA carboxylase 1 to form malonyl-CoA, which inhibits the action of carnitine O-palmitoyltransferase 1, preventing (2E)-glutaconyl-CoA from forming (2E)-glutaconylcarnitine and preventing it from being transported into the mitochondria. Malonyl-CoA can also react to form acetyl-CoA, in a reaction that removes a carbon dioxide molecule catalyzed by malonyl-CoA decarboxylase.

References
PMID 1607358, PMID 8584017, PMID 14702039, PMID 12189492, PMID 7892212, PMID 15489334